IMP biosynthesis via de novo pathway in Tsukamurella spumae

Class: Purine metabolism. Proteins placed by automatic annotation (unreviewed entries).

Sub-pathway: IMP from 5-formamido-1-(5-phospho-D-ribosyl)imidazole-4-carboxamide
Step 1 of 1: IMP cyclohydrolase (EC 3.5.4.10); phosphoribosylaminoimidazolecarboxamide formyltransferase (EC 2.1.2.3). Genes: purH (HF999_03570, A0A846WYW9)
  IMP + H2O = 5-formamido-1-(5-phospho-D-ribosyl)imidazole-4-carboxamide [RHEA:18445]
  (6R)-10-formyltetrahydrofolate + 5-amino-1-(5-phospho-beta-D-ribosyl)imidazole-4-carboxamide = 5-formamido-1-(5-phospho-D-ribosyl)imidazole-4-carboxamide + (6S)-5,6,7,8-tetrahydrofolate [RHEA:22192]

Sub-pathway: N(1)-(5-phospho-D-ribosyl)glycinamide from 5-phospho-alpha-D-ribose 1-diphosphate
Step 1 of 2: amidophosphoribosyltransferase (EC 2.4.2.14). Genes: purF (HF999_19340, A0A846X8J0)
  5-phospho-beta-D-ribosylamine + L-glutamate + diphosphate = 5-phospho-alpha-D-ribose 1-diphosphate + L-glutamine + H2O [RHEA:14905]
Step 2 of 2: phosphoribosylamine--glycine ligase (EC 6.3.4.13). Genes: purD (HF999_17970, A0A846X599)
  5-phospho-beta-D-ribosylamine + glycine + ATP = N(1)-(5-phospho-beta-D-ribosyl)glycinamide + ADP + phosphate + H(+) [RHEA:17453]

Sub-pathway: N(2)-formyl-N(1)-(5-phospho-D-ribosyl)glycinamide from N(1)-(5-phospho-D-ribosyl)glycinamide (10-formyl THF route)
Step 1 of 1: phosphoribosylglycinamide formyltransferase 1 (EC 2.1.2.2). Genes: purN (HF999_03575, A0A846WYL2)
  N(1)-(5-phospho-beta-D-ribosyl)glycinamide + (6R)-10-formyltetrahydrofolate = N(2)-formyl-N(1)-(5-phospho-beta-D-ribosyl)glycinamide + (6S)-5,6,7,8-tetrahydrofolate + H(+) [RHEA:15053]

Sub-pathway: N(2)-formyl-N(1)-(5-phospho-D-ribosyl)glycinamide from N(1)-(5-phospho-D-ribosyl)glycinamide (formate route)
Step 1 of 1: phosphoribosylglycinamide formyltransferase 2 (EC 6.3.1.21). Genes: purT (HF999_01735, A0A846WYC6)
  N(1)-(5-phospho-beta-D-ribosyl)glycinamide + formate + ATP = N(2)-formyl-N(1)-(5-phospho-beta-D-ribosyl)glycinamide + ADP + phosphate + H(+) [RHEA:24829]

Sub-pathway: 5-amino-1-(5-phospho-D-ribosyl)imidazole from N(2)-formyl-N(1)-(5-phospho-D-ribosyl)glycinamide
Step 1 of 2: phosphoribosylformylglycinamidine synthase (EC 6.3.5.3). Genes: purL (HF999_19435, A0A846X632), purS (HF999_18025, A0A846X7W5)
  N(2)-formyl-N(1)-(5-phospho-beta-D-ribosyl)glycinamide + L-glutamine + ATP + H2O = 2-formamido-N(1)-(5-O-phospho-beta-D-ribosyl)acetamidine + L-glutamate + ADP + phosphate + H(+) [RHEA:17129]
Step 1 of 2: phosphoribosylformylglycinamidine synthase (EC 6.3.5.3); glutaminase (EC 3.5.1.2). Genes: purQ (HF999_18030, A0A846X585)
  N(2)-formyl-N(1)-(5-phospho-beta-D-ribosyl)glycinamide + L-glutamine + ATP + H2O = 2-formamido-N(1)-(5-O-phospho-beta-D-ribosyl)acetamidine + L-glutamate + ADP + phosphate + H(+) [RHEA:17129]
  L-glutamine + H2O = L-glutamate + NH4(+) [RHEA:15889]
Step 2 of 2: phosphoribosylformylglycinamidine cyclo-ligase (EC 6.3.3.1). Genes: purM (HF999_19335, A0A846X612)
  2-formamido-N(1)-(5-O-phospho-beta-D-ribosyl)acetamidine + ATP = 5-amino-1-(5-phospho-beta-D-ribosyl)imidazole + ADP + phosphate + H(+) [RHEA:23032]

Sub-pathway: 5-amino-1-(5-phospho-D-ribosyl)imidazole-4-carboxylate from 5-amino-1-(5-phospho-D-ribosyl)imidazole (N5-CAIR route)
Step 1 of 2: 5-(carboxyamino)imidazole ribonucleotide synthase (EC 6.3.4.18). Genes: purK (HF999_07690, A0A846X1P3)
  5-amino-1-(5-phospho-beta-D-ribosyl)imidazole + hydrogencarbonate + ATP = 5-carboxyamino-1-(5-phospho-D-ribosyl)imidazole + ADP + phosphate + 2 H(+) [RHEA:19317]
Step 2 of 2: 5-(carboxyamino)imidazole ribonucleotide mutase (EC 5.4.99.18). Genes: purE (HF999_07695, A0A846X300)
  5-carboxyamino-1-(5-phospho-D-ribosyl)imidazole + H(+) = 5-amino-1-(5-phospho-D-ribosyl)imidazole-4-carboxylate [RHEA:13193]

Sub-pathway: 5-amino-1-(5-phospho-D-ribosyl)imidazole-4-carboxamide from 5-amino-1-(5-phospho-D-ribosyl)imidazole-4-carboxylate
Step 1 of 2: phosphoribosylaminoimidazolesuccinocarboxamide synthase (EC 6.3.2.6). Genes: purC (HF999_17985, A0A846X4F3)
  5-amino-1-(5-phospho-D-ribosyl)imidazole-4-carboxylate + L-aspartate + ATP = (2S)-2-[5-amino-1-(5-phospho-beta-D-ribosyl)imidazole-4-carboxamido]succinate + ADP + phosphate + 2 H(+) [RHEA:22628]
Step 2 of 2: adenylosuccinate lyase (EC 4.3.2.2). Genes: HF999_17980 (A0A846X569)
  N(6)-(1,2-dicarboxyethyl)-AMP = fumarate + AMP [RHEA:16853]
  (2S)-2-[5-amino-1-(5-phospho-beta-D-ribosyl)imidazole-4-carboxamido]succinate = 5-amino-1-(5-phospho-beta-D-ribosyl)imidazole-4-carboxamide + fumarate [RHEA:23920]

Sub-pathway: formate from 10-formyl-5,6,7,8-tetrahydrofolate
Step 1 of 1: formyltetrahydrofolate deformylase (EC 3.5.1.10). Genes: purU (HF999_17760, A0A846X936)
  (6R)-10-formyltetrahydrofolate + H2O = (6S)-5,6,7,8-tetrahydrofolate + formate + H(+) [RHEA:19833]
